Solute transport > primary active transport > VHP PPase family > proton-translocating pyrophosphatase (VHP1)
Prasinoderma coloniale, MapMan bin assignment (PLAZA 5.0)

Identifier: 24.1.4.1
Parent bin: Solute transport > primary active transport > VHP PPase family

Genes assigned to this bin (2):
- PRCOL_00003551
- PRCOL_00003687
